MapMan bin: Protein homeostasis > ubiquitin-proteasome system > ubiquitin-fold protein conjugation > CULLIN-based E3 ubiquitin ligase activities > CUL3-based E3 ubiquitin ligase complexes > BTB/POZ substrate adaptor component activities > substrate adaptor
Species: Solanum tuberosum
Database: MapMan bin assignment (Mercator4 v7, UniTato)
Identifier: 19.2.2.12.4.2.15
Parent bin: Protein homeostasis > ubiquitin-proteasome system > ubiquitin-fold protein conjugation > CULLIN-based E3 ubiquitin ligase activities > CUL3-based E3 ubiquitin ligase complexes > BTB/POZ substrate adaptor component activities

Genes assigned to this bin (1):
- Soltu.DM.04G037630
